L-homocysteine biosynthesis in Saccharomonospora marina XMU15

Class: Amino-acid biosynthesis. Proteins placed by automatic annotation (unreviewed entries).

Sub-pathway: L-homocysteine from S-adenosyl-L-homocysteine
Step 1 of 1: adenosylhomocysteinase (EC 3.13.2.1). Genes: ahcY (SacmaDRAFT_3663, H5WZT9)
  S-adenosyl-L-homocysteine + H2O = L-homocysteine + adenosine [RHEA:21708]
